N-acetylneuraminate degradation in Streptomyces fungicidicus

Class: Amino-sugar metabolism. Proteins placed by automatic annotation (unreviewed entries).

Sub-pathway: D-fructose 6-phosphate from N-acetylneuraminate
Step 3 of 5: N-acylglucosamine-6-phosphate 2-epimerase (EC 5.1.3.9). Genes: CNQ36_27080 (A0A494UV21)
  an N-acyl-D-glucosamine 6-phosphate = an N-acyl-D-mannosamine 6-phosphate [RHEA:23932]
Step 5 of 5: glucosamine-6-phosphate deaminase (EC 3.5.99.6). Genes: nagB (CNQ36_23745, A0A494UUC6)
  alpha-D-glucosamine 6-phosphate + H2O = beta-D-fructose 6-phosphate + NH4(+) [RHEA:12172]
